MapMan bin: Cellular respiration > oxidative phosphorylation > cytochrome c > CCM cytochrome c maturation system (system I) > CcmABC complex > ATP-binding component CcmA
Species: Lolium perenne
Database: MapMan bin assignment (PLAZA 5.0)
Identifier: 2.4.4.2.1.1
Parent bin: Cellular respiration > oxidative phosphorylation > cytochrome c > CCM cytochrome c maturation system (system I) > CcmABC complex

Genes assigned to this bin (2):
- V3.Lp_chr1_0G18084
- V3.Lp_chr2_0G21618
